Carbohydrate metabolism > gluconeogenesis > pyruvate orthophosphate dikinase activity
Chenopodium quinoa, MapMan bin assignment (PLAZA 5.0)

Identifier: 3.10.2
Parent bin: Carbohydrate metabolism > gluconeogenesis
Child terms with annotated genes: Carbohydrate metabolism > gluconeogenesis > pyruvate orthophosphate dikinase activity > regulatory pyruvate orthophosphate dikinase kinase (1)

Carbohydrate metabolism > gluconeogenesis > pyruvate orthophosphate dikinase activity > regulatory pyruvate orthophosphate dikinase kinase (1):
- LOC110731396 (probable pyruvate, phosphate dikinase regulatory protein, chloroplastic)
